Organism: Panagrellus redivivus. Proteins placed by automatic annotation (unreviewed entries).

Other members. Genes: A0A7E4ZRL1

Pathway: carnitine biosynthesis (amine and polyamine biosynthesis) in Panagrellus redivivus.
